Organism: Carica papaya
Source: MapMan bin assignment (PLAZA 5.0)

Dihydroxyacetone phosphate reductase (1):
Cpa.g.sc19.51

Glycerol-3-phosphate acyltransferase (1):
Cpa.g.sc208.3

Lysophosphatidate acyltransferase (1):
Cpa.g.sc46.160

MapMan bin: Lipid metabolism > glycerolipid biosynthesis > phosphatidate > plastidial phosphatidate biosynthesis
Identifier: 5.2.1.1
Parent bin: Lipid metabolism > glycerolipid biosynthesis > phosphatidate
Child terms with annotated genes: Lipid metabolism > glycerolipid biosynthesis > phosphatidate > plastidial phosphatidate biosynthesis > dihydroxyacetone phosphate reductase (SFD1) (1); Lipid metabolism > glycerolipid biosynthesis > phosphatidate > plastidial phosphatidate biosynthesis > glycerol-3-phosphate acyltransferase (ATS1) (1); Lipid metabolism > glycerolipid biosynthesis > phosphatidate > plastidial phosphatidate biosynthesis > lysophosphatidate acyltransferase (ATS2) (1)
